Organism: Rattus norvegicus (translated from human by orthology)

Regulation collected from pathway and interaction resources:
- Binding partners, no direction known: Arpc3 [HPRD, SPIKE; PMID 16169070]; Zbtb16 [HPRD, SPIKE; PMID 16169070]

Target: Thnsl2
Identifier: Q5M7T9
Protein name: Threonine synthase-like 2